Protein biosynthesis > organelle machinery > mitochondrial ribosome > large ribosomal subunit proteome > component mtRPL14
Petunia axillaris, MapMan bin assignment (PLAZA 5.0)

Identifier: 17.7.1.1.13
Parent bin: Protein biosynthesis > organelle machinery > mitochondrial ribosome > large ribosomal subunit proteome

Genes assigned to this bin (2):
- Peaxi162Scf00397g00428
- Peaxi162Scf00875g00226
